Cell Envelope Biosynthesis in Legionella feeleii WO 44C
Subsystem of EMBL GEMs Legionella feeleii WO 44C, a genome-scale metabolic model of Legionella feeleii WO 44C. It holds 104 reactions and 33 genes.
The model file names no subsystems; reactions are grouped by the subsystem or pathway that their identifiers have in BiGG, VMH, KEGG or MetaCyc, so a group may be only a fragment of its pathway.

1. 3-oxoacyl-[acyl-carrier-protein] reductase (n-C4:0), EC 1.1.1.100
   Acetoacetyl-ACP + H+ + NADPH <=> (3R)-3-Hydroxyacyl-[acyl-carrier protein] + NADP+  (cytosol)
   Genes: WP_058443812.1 or WP_058443813.1 or WP_058444010.1 or WP_058445048.1

2. 3-hydroxyacyl-[acyl-carrier-protein] dehydratase (n-C4:0), EC 4.2.1.58
   (3R)-3-Hydroxyacyl-[acyl-carrier protein] => But-2-enoyl-[acyl-carrier protein] + H2O  (cytosol)
   Genes: WP_064088271.1

3. Enoyl-[acyl-carrier-protein] reductase (NADH) (n-C4:0), EC 2.3.1.-
   But-2-enoyl-[acyl-carrier protein] + H+ + NADH => Butyryl-ACP (n-C4:0ACP) + NAD+  (cytosol)
   Genes: WP_058446896.1

4. 3-oxoacyl-[acyl-carrier-protein] synthase (n-C6:0), EC 2.3.1.86
   Butyryl-ACP (n-C4:0ACP) + H+ + Malonyl-[acyl-carrier protein] => 3-Oxohexanoyl-[acyl-carrier protein] + Acyl carrier protein + CO2  (cytosol)
   Genes: WP_058443969.1 or WP_058445600.1 or WP_058445831.1

5. 3-oxoacyl-[acyl-carrier-protein] reductase (n-C6:0), EC 2.3.1.86
   3-Oxohexanoyl-[acyl-carrier protein] + H+ + NADPH <=> (R)-3-Hydroxyhexanoyl-[acyl-carrier protein] + NADP+  (cytosol)
   Genes: WP_058443812.1 or WP_058443813.1 or WP_058444010.1 or WP_058445048.1

6. 3-hydroxyacyl-[acyl-carrier-protein] dehydratase (n-C6:0), EC 4.2.1.59
   (R)-3-Hydroxyhexanoyl-[acyl-carrier protein] => H2O + Trans-Hex-2-enoyl-[acyl-carrier protein]  (cytosol)
   Genes: WP_064088271.1

7. Enoyl-[acyl-carrier-protein] reductase (NADH) (n-C6:0), EC 2.3.1.-
   H+ + NADH + Trans-Hex-2-enoyl-[acyl-carrier protein] => Hexanoyl-ACP (n-C6:0ACP) + NAD+  (cytosol)
   Genes: WP_058446896.1

8. 3-oxoacyl-[acyl-carrier-protein] synthase (n-C8:0), EC 2.3.1.86
   H+ + Hexanoyl-ACP (n-C6:0ACP) + Malonyl-[acyl-carrier protein] => 3-Oxooctanoyl-[acyl-carrier protein] + Acyl carrier protein + CO2  (cytosol)
   Genes: WP_058443969.1 or WP_058445600.1 or WP_058445831.1

9. 3-oxoacyl-[acyl-carrier-protein] reductase (n-C8:0), EC 2.3.1.86
   3-Oxooctanoyl-[acyl-carrier protein] + H+ + NADPH <=> (R)-3-Hydroxyoctanoyl-[acyl-carrier protein] + NADP+  (cytosol)
   Genes: WP_058443812.1 or WP_058443813.1 or WP_058444010.1 or WP_058445048.1

10. 3-hydroxyacyl-[acyl-carrier-protein] dehydratase (n-C8:0), EC 4.2.1.59
   (R)-3-Hydroxyoctanoyl-[acyl-carrier protein] => H2O + Trans-Oct-2-enoyl-[acyl-carrier protein]  (cytosol)
   Genes: WP_064088271.1

11. Enoyl-[acyl-carrier-protein] reductase (NADH) (n-C8:0), EC 2.3.1.-
   H+ + NADH + Trans-Oct-2-enoyl-[acyl-carrier protein] => NAD+ + Octanoyl-ACP (n-C8:0ACP)  (cytosol)
   Genes: WP_058446896.1

12. 3-oxoacyl-[acyl-carrier-protein] synthase (n-C10:0), EC 2.3.1.86
   H+ + Malonyl-[acyl-carrier protein] + Octanoyl-ACP (n-C8:0ACP) => 3-Oxodecanoyl-[acyl-carrier protein] + Acyl carrier protein + CO2  (cytosol)
   Genes: WP_058443969.1 or WP_058445600.1 or WP_058445831.1

13. 3-oxoacyl-[acyl-carrier-protein] reductase (n-C10:0), EC 2.3.1.86
   3-Oxodecanoyl-[acyl-carrier protein] + H+ + NADPH <=> (R)-3-Hydroxydecanoyl-[acyl-carrier protein] + NADP+  (cytosol)
   Genes: WP_058443812.1 or WP_058443813.1 or WP_058444010.1 or WP_058445048.1

14. 3-hydroxyacyl-[acyl-carrier-protein] dehydratase (n-C10:0), EC 4.2.1.59
   (R)-3-Hydroxydecanoyl-[acyl-carrier protein] => H2O + Trans-Dec-2-enoyl-[acyl-carrier protein]  (cytosol)
   Genes: WP_064088271.1

15. Enoyl-[acyl-carrier-protein] reductase (NADH) (n-C10:0), EC 2.3.1.-
   H+ + NADH + Trans-Dec-2-enoyl-[acyl-carrier protein] => Decanoyl-ACP (n-C10:0ACP) + NAD+  (cytosol)
   Genes: WP_058446896.1

16. 3-oxoacyl-[acyl-carrier-protein] synthase (n-C12:0), EC 2.3.1.86
   Decanoyl-ACP (n-C10:0ACP) + H+ + Malonyl-[acyl-carrier protein] => 3-Oxododecanoyl-[acyl-carrier protein] + Acyl carrier protein + CO2  (cytosol)
   Genes: WP_058443969.1 or WP_058445600.1 or WP_058445831.1

17. 3-oxoacyl-[acyl-carrier-protein] reductase (n-C12:0), EC 2.3.1.86
   3-Oxododecanoyl-[acyl-carrier protein] + H+ + NADPH <=> (R)-3-Hydroxydodecanoyl-[acyl-carrier protein] + NADP+  (cytosol)
   Genes: WP_058443812.1 or WP_058443813.1 or WP_058444010.1 or WP_058445048.1

18. 3-hydroxyacyl-[acyl-carrier-protein] dehydratase (n-C12:0), EC 4.2.1.59
   (R)-3-Hydroxydodecanoyl-[acyl-carrier protein] => H2O + Trans-Dodec-2-enoyl-[acyl-carrier protein]  (cytosol)
   Genes: WP_064088271.1

19. Enoyl-[acyl-carrier-protein] reductase (NADH) (n-C12:0), EC 2.3.1.-
   H+ + NADH + Trans-Dodec-2-enoyl-[acyl-carrier protein] => Dodecanoyl-ACP (n-C12:0ACP) + NAD+  (cytosol)
   Genes: WP_058446896.1

20. 3-oxoacyl-[acyl-carrier-protein] synthase (n-C14:0), EC 2.3.1.86
   Dodecanoyl-ACP (n-C12:0ACP) + H+ + Malonyl-[acyl-carrier protein] => 3-Oxotetradecanoyl-[acyl-carrier protein] + Acyl carrier protein + CO2  (cytosol)
   Genes: WP_058443969.1 or WP_058445600.1 or WP_058445831.1

21. 3-oxoacyl-[acyl-carrier-protein] reductase (n-C14:0), EC 2.3.1.86
   3-Oxotetradecanoyl-[acyl-carrier protein] + H+ + NADPH <=> (R)-3-Hydroxytetradecanoyl-[acyl-carrier protein] + NADP+  (cytosol)
   Genes: WP_058443812.1 or WP_058443813.1 or WP_058444010.1 or WP_058445048.1

22. 3-hydroxyacyl-[acyl-carrier-protein] dehydratase (n-C14:0), EC 4.2.1.59
   (R)-3-Hydroxytetradecanoyl-[acyl-carrier protein] => H2O + Trans-Tetradec-2-enoyl-[acyl-carrier protein]  (cytosol)
   Genes: WP_064088271.1

23. Enoyl-[acyl-carrier-protein] reductase (NADH) (n-C14:0), EC 2.3.1.-
   H+ + NADH + Trans-Tetradec-2-enoyl-[acyl-carrier protein] => Myristoyl-ACP (n-C14:0ACP) + NAD+  (cytosol)
   Genes: WP_058446896.1

24. 3-oxoacyl-[acyl-carrier-protein] synthase (n-C16:0), EC 2.3.1.86
   H+ + Malonyl-[acyl-carrier protein] + Myristoyl-ACP (n-C14:0ACP) => 3-Oxohexadecanoyl-[acyl-carrier protein] + Acyl carrier protein + CO2  (cytosol)
   Genes: WP_058443969.1 or WP_058445600.1 or WP_058445831.1

25. 3-oxoacyl-[acyl-carrier-protein] reductase (n-C16:0), EC 2.3.1.86
   3-Oxohexadecanoyl-[acyl-carrier protein] + H+ + NADPH <=> R-3-hydroxypalmitoyl-[acyl-carrier protein] + NADP+  (cytosol)
   Genes: WP_058443812.1 or WP_058443813.1 or WP_058444010.1 or WP_058445048.1

26. 3-hydroxyacyl-[acyl-carrier-protein] dehydratase (n-C16:0), EC 4.2.1.59
   R-3-hydroxypalmitoyl-[acyl-carrier protein] => H2O + Trans-Hexadec-2-enoyl-[acyl-carrier protein]  (cytosol)
   Genes: WP_064088271.1

27. Enoyl-[acyl-carrier-protein] reductase (NADH) (n-C16:0), EC 1.3.1.9
   H+ + NADH + Trans-Hexadec-2-enoyl-[acyl-carrier protein] => NAD+ + Palmitoyl-ACP (n-C16:0ACP)  (cytosol)
   Genes: WP_058446896.1

28. 3-oxoacyl-[acyl-carrier-protein] synthase (n-C18:0), EC 2.3.1.41
   H+ + Malonyl-[acyl-carrier protein] + Palmitoyl-ACP (n-C16:0ACP) => 3-Oxooctadecanoyl-[acyl-carrier protein] + Acyl carrier protein + CO2  (cytosol)
   Genes: WP_058443969.1 or WP_058445600.1 or WP_058445831.1

29. 3-oxoacyl-[acyl-carrier-protein] reductase (n-C18:0), EC 1.1.1.100
   3-Oxooctadecanoyl-[acyl-carrier protein] + H+ + NADPH <=> (R)-3-Hydroxyoctadecanoyl-[acyl-carrier protein] + NADP+  (cytosol)
   Genes: WP_058443812.1 or WP_058443813.1 or WP_058444010.1 or WP_058445048.1

30. 3-hydroxyacyl-[acyl-carrier-protein] dehydratase (n-C18:0), EC 4.2.1.61
   (R)-3-Hydroxyoctadecanoyl-[acyl-carrier protein] => H2O + Trans-octadec-2-enoyl-[acyl-carrier protein]  (cytosol)
   Genes: WP_064088271.1

31. Enoyl-[acyl-carrier-protein] reductase (NADH) (n-C18:0), EC 1.3.1.9
   H+ + NADH + Trans-octadec-2-enoyl-[acyl-carrier protein] => NAD+ + Octadecanoyl-ACP (n-C18:0ACP)  (cytosol)
   Genes: WP_058446896.1

32. Enoyl-[acyl-carrier-protein] reductase (NADPH) (n-C18:0), EC 1.3.1.10
   H+ + NADPH + Trans-octadec-2-enoyl-[acyl-carrier protein] => NADP+ + Octadecanoyl-ACP (n-C18:0ACP)  (cytosol)
   Genes: WP_058446896.1

33. Acyl-[acyl-carrier-protein] synthetase (n-C14:0), EC 6.2.1.20
   Acyl carrier protein + ATP + Tetradecanoate (n-C14:0) => AMP + Myristoyl-ACP (n-C14:0ACP) + Diphosphate  (cytosol)
   Genes: WP_058446985.1 or WP_058447160.1 or (WP_058443967.1 and WP_058446985.1)

34. Acyl-[acyl-carrier-protein] synthetase  (n-C14:1), EC 6.2.1.20
   Acyl carrier protein + ATP + Tetradecenoate (n-C14:1) => AMP + Diphosphate + Cis-tetradec-7-enoyl-[acyl-carrier protein] (n-C14:1)  (cytosol)
   Genes: WP_058446985.1 or WP_058447160.1 or (WP_058443967.1 and WP_058446985.1)

35. 3-oxoacyl-[acyl-carrier-protein] synthase (n-C16:1), EC 2.3.1.41
   H+ + Malonyl-[acyl-carrier protein] + Cis-tetradec-7-enoyl-[acyl-carrier protein] (n-C14:1) => 3-oxo-cis-palm-9-eoyl-[acyl-carrier protein] + Acyl carrier protein + CO2  (cytosol)
   Genes: WP_058445600.1 or WP_058445831.1

36. 3-oxoacyl-[acyl-carrier-protein] reductase (n-C16:1), EC 1.1.1.100
   3-oxo-cis-palm-9-eoyl-[acyl-carrier protein] + H+ + NADPH => (R)-3-hydroxy-cis-palm-9-eoyl-[acyl-carrier protein] + NADP+  (cytosol)
   Genes: WP_058443812.1 or WP_058443813.1 or WP_058444010.1 or WP_058445048.1

37. 3-hydroxyacyl-[acyl-carrier-protein] dehydratase (n-C16:1), EC 4.2.1.61
   (R)-3-hydroxy-cis-palm-9-eoyl-[acyl-carrier protein] => H2O + Trans-3-cis-9-palmitoleoyl-[acyl-carrier protein]  (cytosol)
   Genes: WP_064088271.1

38. Enoyl-[acyl-carrier-protein] reductase (NADH) (n-C16:1), EC 1.3.1.9
   H+ + NADH + Trans-3-cis-9-palmitoleoyl-[acyl-carrier protein] => Cis-hexadec-9-enoyl-[acyl-carrier protein] (n-C16:1) + NAD+  (cytosol)
   Genes: WP_058446896.1

39. 3-oxoacyl-[acyl-carrier-protein] synthase (n-C18:1), EC 2.3.1.179
   H+ + Cis-hexadec-9-enoyl-[acyl-carrier protein] (n-C16:1) + Malonyl-[acyl-carrier protein] => 3-oxo-cis-vacc-11-enoyl-[acyl-carrier protein] + Acyl carrier protein + CO2  (cytosol)
   Genes: WP_058443969.1 or WP_058445600.1 or WP_058445831.1

40. 3-oxoacyl-[acyl-carrier-protein] reductase (n-C18:1), EC 1.1.1.100
   3-oxo-cis-vacc-11-enoyl-[acyl-carrier protein] + H+ + NADPH => (R)-3-hydroxy-cis-vacc-11-enoyl-[acyl-carrier protein] + NADP+  (cytosol)
   Genes: WP_058443812.1 or WP_058443813.1 or WP_058444010.1 or WP_058445048.1

41. 3-hydroxyacyl-[acyl-carrier-protein] dehydratase (n-C18:1), EC 4.2.1.61
   (R)-3-hydroxy-cis-vacc-11-enoyl-[acyl-carrier protein] => H2O + Trans-3-cis-11-vacceoyl-[acyl-carrier protein]  (cytosol)
   Genes: WP_064088271.1

42. Enoyl-[acyl-carrier-protein] reductase (NADH) (n-C18:1), EC 1.3.1.9
   H+ + NADH + Trans-3-cis-11-vacceoyl-[acyl-carrier protein] => NAD+ + Cis-octadec-11-enoyl-[acyl-carrier protein] (n-C18:1)  (cytosol)
   Genes: WP_058446896.1

43. Enoyl-[acyl-carrier-protein] reductase (NADPH) (n-C18:1), EC 1.3.1.10
   H+ + NADPH + Trans-3-cis-11-vacceoyl-[acyl-carrier protein] => NADP+ + Cis-octadec-11-enoyl-[acyl-carrier protein] (n-C18:1)  (cytosol)
   Genes: WP_058446896.1

44. Acyl-[acyl-carrier-protein] synthetase  (n-C16:0), EC 6.2.1.20
   Acyl carrier protein + ATP + Hexadecanoate (n-C16:0) => AMP + Palmitoyl-ACP (n-C16:0ACP) + Diphosphate  (cytosol)
   Genes: WP_058446985.1 or WP_058447160.1 or (WP_058443967.1 and WP_058446985.1)

45. Acyl-[acyl-carrier-protein] synthetase  (n-C16:1)
   Acyl carrier protein + ATP + Hexadecenoate (n-C16:1) => AMP + Cis-hexadec-9-enoyl-[acyl-carrier protein] (n-C16:1) + Diphosphate  (cytosol)
   Genes: WP_058446985.1 or WP_058447160.1 or (WP_058443967.1 and WP_058446985.1)

46. Acyl-[acyl-carrier-protein] synthetase  (n-C18:1)
   Acyl carrier protein + ATP + Octadecenoate (n-C18:1) => AMP + Cis-octadec-11-enoyl-[acyl-carrier protein] (n-C18:1) + Diphosphate  (cytosol)
   Genes: WP_058446985.1 or WP_058447160.1 or (WP_058443967.1 and WP_058446985.1)

47. Acyl-[acyl-carrier-protein] synthetase  (n-C18:0), EC 6.2.1.20
   Acyl carrier protein + ATP + Octadecanoate (n-C18:0) => AMP + Octadecanoyl-ACP (n-C18:0ACP) + Diphosphate  (cytosol)
   Genes: WP_058447160.1 or (WP_058443967.1 and WP_058446985.1)

48. Acyl-[acyl-carrier-protein] synthetase  (n-C12:0), EC 6.2.1.
   Acyl carrier protein + ATP + Dodecanoate (n-C12:0) => AMP + Dodecanoyl-ACP (n-C12:0ACP) + Diphosphate  (cytosol)
   Genes: WP_058447160.1 or (WP_058443967.1 and WP_058446985.1)

49. Acyl-[acyl-carrier-protein] synthetase  (n-C10:0), EC 6.2.1.20
   Acyl carrier protein + ATP + Decanoate (n-C10:0) => AMP + Decanoyl-ACP (n-C10:0ACP) + Diphosphate  (cytosol)
   Genes: WP_058447160.1 or (WP_058443967.1 and WP_058446985.1)

50. Fatty-acyl-ACP hydrolase, EC 3.1.2.21
   Decanoyl-ACP (n-C10:0ACP) + H2O => Acyl carrier protein + Decanoate (n-C10:0) + H+  (cytosol)

51. Acyl-[acyl-carrier-protein] synthetase  (n-C8:0), EC 6.2.1.
   Acyl carrier protein + ATP + Octanoate (n-C8:0) => AMP + Octanoyl-ACP (n-C8:0ACP) + Diphosphate  (cytosol)
   Genes: WP_058447160.1 or (WP_058443967.1 and WP_058446985.1)

52. Fatty-acyl-ACP hydrolase, EC 3.1.2.21
   H2O + Octanoyl-ACP (n-C8:0ACP) => Acyl carrier protein + H+ + Octanoate (n-C8:0)  (cytosol)

53. Enoyl-[acyl-carrier-protein] reductase (NADPH) (n-C16:1), EC 1.3.1.10
   H+ + NADPH + Trans-3-cis-9-palmitoleoyl-[acyl-carrier protein] => Cis-hexadec-9-enoyl-[acyl-carrier protein] (n-C16:1) + NADP+  (cytosol)
   Genes: WP_058446896.1

54. Enoyl-[acyl-carrier-protein] reductase (NADPH) (n-C16:0), EC 1.3.1.10
   H+ + NADPH + Trans-Hexadec-2-enoyl-[acyl-carrier protein] => NADP+ + Palmitoyl-ACP (n-C16:0ACP)  (cytosol)
   Genes: WP_058446896.1

55. Enoyl-[acyl-carrier-protein] reductase (NADPH) (n-C14:0), EC 2.3.1.86
   H+ + NADPH + Trans-Tetradec-2-enoyl-[acyl-carrier protein] => Myristoyl-ACP (n-C14:0ACP) + NADP+  (cytosol)
   Genes: WP_058446896.1

56. Enoyl-[acyl-carrier-protein] reductase (NADPH) (n-C12:0), EC 2.3.1.86
   H+ + NADPH + Trans-Dodec-2-enoyl-[acyl-carrier protein] => Dodecanoyl-ACP (n-C12:0ACP) + NADP+  (cytosol)
   Genes: WP_058446896.1

57. Enoyl-[acyl-carrier-protein] reductase (NADPH) (n-C10:0), EC 2.3.1.86
   H+ + NADPH + Trans-Dec-2-enoyl-[acyl-carrier protein] => Decanoyl-ACP (n-C10:0ACP) + NADP+  (cytosol)
   Genes: WP_058446896.1

58. Trans-2-decenoyl-ACP isomerase
   Trans-Dec-2-enoyl-[acyl-carrier protein] <=> Cis-dec-3-enoyl-[acyl-carrier protein] (n-C10:1)  (cytosol)
   Genes: WP_064088271.1

59. 3-oxoacyl-[acyl-carrier-protein] synthase (n-C12:1), EC 2.3.1.41
   Cis-dec-3-enoyl-[acyl-carrier protein] (n-C10:1) + H+ + Malonyl-[acyl-carrier protein] => 3-oxo-cis-dodec-5-enoyl-[acyl-carrier protein] + Acyl carrier protein + CO2  (cytosol)
   Genes: WP_058445600.1 or WP_058445831.1

60. 3-oxoacyl-[acyl-carrier-protein] reductase (n-C12:1), EC 1.1.1.100
   3-oxo-cis-dodec-5-enoyl-[acyl-carrier protein] + H+ + NADPH => (R)-3-hydroxy-cis-dodec-5-enoyl-[acyl-carrier protein] + NADP+  (cytosol)
   Genes: WP_058443812.1 or WP_058443813.1 or WP_058444010.1 or WP_058445048.1

61. 3-hydroxyacyl-[acyl-carrier-protein] dehydratase (n-C12:1), EC 4.2.1.61
   (R)-3-hydroxy-cis-dodec-5-enoyl-[acyl-carrier protein] => H2O + Trans-3-cis-5-dodecenoyl-[acyl-carrier protein]  (cytosol)
   Genes: WP_064088271.1

62. Enoyl-[acyl-carrier-protein] reductase (NADH) (n-C12:1), EC 1.3.1.9
   H+ + NADH + Trans-3-cis-5-dodecenoyl-[acyl-carrier protein] => Cis-dodec-5-enoyl-[acyl-carrier protein] (n-C12:1) + NAD+  (cytosol)
   Genes: WP_058446896.1

63. 3-oxoacyl-[acyl-carrier-protein] synthase (n-C14:1), EC 2.3.1.41
   Cis-dodec-5-enoyl-[acyl-carrier protein] (n-C12:1) + H+ + Malonyl-[acyl-carrier protein] => 3-oxo-cis-myristol-7-eoyl-[acyl-carrier protein] + Acyl carrier protein + CO2  (cytosol)
   Genes: WP_058445600.1 or WP_058445831.1

64. 3-oxoacyl-[acyl-carrier-protein] reductase (n-C14:1), EC 1.1.1.100
   3-oxo-cis-myristol-7-eoyl-[acyl-carrier protein] + H+ + NADPH => (R)-3-hydroxy-cis-myristol-7-eoyl-[acyl-carrier protein] + NADP+  (cytosol)
   Genes: WP_058443812.1 or WP_058443813.1 or WP_058444010.1 or WP_058445048.1

65. 3-hydroxyacyl-[acyl-carrier-protein] dehydratase (n-C14:1), EC 4.2.1.61
   (R)-3-hydroxy-cis-myristol-7-eoyl-[acyl-carrier protein] => H2O + Trans-3-cis-7-myristoleoyl-[acyl-carrier protein]  (cytosol)
   Genes: WP_064088271.1

66. Enoyl-[acyl-carrier-protein] reductase (NADH) (n-C14:1), EC 1.3.1.9
   H+ + NADH + Trans-3-cis-7-myristoleoyl-[acyl-carrier protein] => NAD+ + Cis-tetradec-7-enoyl-[acyl-carrier protein] (n-C14:1)  (cytosol)
   Genes: WP_058446896.1

67. Enoyl-[acyl-carrier-protein] reductase (NADPH) (n-C14:1), EC 1.3.1.10
   H+ + NADPH + Trans-3-cis-7-myristoleoyl-[acyl-carrier protein] => NADP+ + Cis-tetradec-7-enoyl-[acyl-carrier protein] (n-C14:1)  (cytosol)
   Genes: WP_058446896.1

68. Enoyl-[acyl-carrier-protein] reductase (NADPH) (n-C12:1), EC 1.3.1.10
   H+ + NADPH + Trans-3-cis-5-dodecenoyl-[acyl-carrier protein] => Cis-dodec-5-enoyl-[acyl-carrier protein] (n-C12:1) + NADP+  (cytosol)
   Genes: WP_058446896.1

69. Enoyl-[acyl-carrier-protein] reductase (NADPH) (n-C8:0), EC 2.3.1.86
   H+ + NADPH + Trans-Oct-2-enoyl-[acyl-carrier protein] => NADP+ + Octanoyl-ACP (n-C8:0ACP)  (cytosol)
   Genes: WP_058446896.1

70. Enoyl-[acyl-carrier-protein] reductase (NADPH) (n-C6:0), EC 2.3.1.86
   H+ + NADPH + Trans-Hex-2-enoyl-[acyl-carrier protein] => Hexanoyl-ACP (n-C6:0ACP) + NADP+  (cytosol)
   Genes: WP_058446896.1

71. Enoyl-[acyl-carrier-protein] reductase (NADPH) (n-C4:0), EC 2.3.1.86
   But-2-enoyl-[acyl-carrier protein] + H+ + NADPH => Butyryl-ACP (n-C4:0ACP) + NADP+  (cytosol)
   Genes: WP_058446896.1

72. D-alanine-D-alanine ligase (reversible), EC 6.3.2.4
   2 D-Alanine + ATP <=> ADP + D-Alanyl-D-alanine + H+ + Phosphate  (cytosol)
   Genes: WP_058443801.1

73. UDP-N-acetylmuramoyl-L-alanyl-D-glutamyl-meso-2,6-diaminopimeloyl-D-alanyl-D-alanine synthetase, EC 6.3.2.10
   D-Alanyl-D-alanine + ATP + UDP-N-acetylmuramoyl-L-alanyl-D-gamma-glutamyl-meso-2,6-diaminopimelate => ADP + H+ + Phosphate + UDP-N-acetylmuramoyl-L-alanyl-D-glutamyl-meso-2,6-diaminopimeloyl-D-alanyl-D-alanine  (cytosol)
   Genes: WP_058443805.1

74. Phospho-N-acetylmuramoyl-pentapeptide-transferase (meso-2,6-diaminopimelate), EC 2.7.8.13
   Undecaprenyl phosphate + UDP-N-acetylmuramoyl-L-alanyl-D-glutamyl-meso-2,6-diaminopimeloyl-D-alanyl-D-alanine => Undecaprenyl-diphospho-N-acetylmuramoyl-L-alanyl-D-glutamyl-meso-2,6-diaminopimeloyl-D-alanyl-D-alanine + UMP  (cytosol)
   Genes: WP_058443804.1

75. UDP-N-acetylglucosamine-N-acetylmuramyl-(pentapeptide)pyrophosphoryl-undecaprenol N-acetylglucosamine transferase, EC 2.4.1.227
   UDP-N-acetyl-D-glucosamine + Undecaprenyl-diphospho-N-acetylmuramoyl-L-alanyl-D-glutamyl-meso-2,6-diaminopimeloyl-D-alanyl-D-alanine => H+ + Undecaprenyl-diphospho-N-acetylmuramoyl-(N-acetylglucosamine)-L-ala-D-glu-meso-2,6-diaminopimeloyl-D-ala-D-ala + UDP  (cytosol)
   Genes: WP_058447701.1

76. Fatty-acid-CoA ligase (decanoate transport via vectoral Co-A coupling)
   ATP [cytosol] + CoA [cytosol] + Decanoate (n-C10:0) [periplasm] + H+ [periplasm] => AMP [cytosol] + Decanoyl-CoA (n-C10:0CoA) [cytosol] + H+ [cytosol] + Diphosphate [cytosol]
   Genes: WP_058447879.1

77. Fatty-acid-CoA ligase (dodecanoate transport via vectoral Co-A coupling)
   ATP [cytosol] + CoA [cytosol] + Dodecanoate (n-C12:0) [periplasm] + H+ [periplasm] => AMP [cytosol] + Dodecanoyl-CoA (n-C12:0CoA) [cytosol] + H+ [cytosol] + Diphosphate [cytosol]
   Genes: WP_058447879.1

78. Fatty-acid-CoA ligase (tetradecanoate transport via vectoral Co-A coupling)
   ATP [cytosol] + CoA [cytosol] + H+ [periplasm] + Tetradecanoate (n-C14:0) [periplasm] => AMP [cytosol] + H+ [cytosol] + Diphosphate [cytosol] + Tetradecanoyl-CoA (n-C14:0CoA) [cytosol]
   Genes: WP_058447879.1

79. Fatty-acid-CoA thioesterase (tetradecanoate), EC 3.1.2.2
   H2O + Tetradecanoyl-CoA (n-C14:0CoA) => CoA + H+ + Tetradecanoate (n-C14:0)  (cytosol)
   Genes: WP_058443565.1

80. Fatty-acid-CoA ligase (tetradecenoate transport via vectoral Co-A coupling)
   ATP [cytosol] + CoA [cytosol] + H+ [periplasm] + Tetradecenoate (n-C14:1) [periplasm] => AMP [cytosol] + H+ [cytosol] + Diphosphate [cytosol] + Tetradecenoyl-CoA (n-C14:1CoA) [cytosol]
   Genes: WP_058447879.1

81. Fatty-acid-CoA ligase (hexadecanoate transport via vectoral Co-A coupling)
   ATP [cytosol] + CoA [cytosol] + H+ [periplasm] + Hexadecanoate (n-C16:0) [periplasm] => AMP [cytosol] + H+ [cytosol] + Palmitoyl-CoA (n-C16:0CoA) [cytosol] + Diphosphate [cytosol]
   Genes: WP_058447879.1

82. Fatty-acid-CoA thioesterase (hexadecanoate), EC 3.1.2.22
   H2O + Palmitoyl-CoA (n-C16:0CoA) => CoA + H+ + Hexadecanoate (n-C16:0)  (cytosol)
   Genes: WP_058443565.1

83. Fatty-acid-CoA ligase (hexadecenoate transport via vectoral Co-A coupling)
   ATP [cytosol] + CoA [cytosol] + H+ [periplasm] + Hexadecenoate (n-C16:1) [periplasm] => AMP [cytosol] + H+ [cytosol] + Hexadecenoyl-CoA (n-C16:1CoA) [cytosol] + Diphosphate [cytosol]
   Genes: WP_058447879.1

84. Fatty-acid-CoA thioesterase (hexadecenoate)
   H2O + Hexadecenoyl-CoA (n-C16:1CoA) => CoA + H+ + Hexadecenoate (n-C16:1)  (cytosol)
   Genes: WP_058443565.1

85. Fatty-acid-CoA ligase (octadecanoate transport via vectoral Co-A coupling)
   ATP [cytosol] + CoA [cytosol] + H+ [periplasm] + Octadecanoate (n-C18:0) [periplasm] => AMP [cytosol] + H+ [cytosol] + Diphosphate [cytosol] + Stearoyl-CoA (n-C18:0CoA) [cytosol]
   Genes: WP_058447879.1

86. Fatty-acid-CoA ligase (octadecenoate transport via vectoral Co-A coupling)
   ATP [cytosol] + CoA [cytosol] + H+ [periplasm] + Octadecenoate (n-C18:1) [periplasm] => AMP [cytosol] + H+ [cytosol] + Octadecenoyl-CoA (n-C18:1CoA) [cytosol] + Diphosphate [cytosol]
   Genes: WP_058447879.1

87. Fatty-acid-CoA ligase (hexanoate transport via vectoral Co-A coupling)
   ATP [cytosol] + CoA [cytosol] + H+ [periplasm] + Hexanoate (n-C6:0) [periplasm] => AMP [cytosol] + H+ [cytosol] + Hexanoyl-CoA (n-C6:0CoA) [cytosol] + Diphosphate [cytosol]
   Genes: WP_058447879.1

88. Fatty-acid-CoA ligase (octanoate transport via vectoral Co-A coupling)
   ATP [cytosol] + CoA [cytosol] + H+ [periplasm] + Octanoate (n-C8:0) [periplasm] => AMP [cytosol] + H+ [cytosol] + Octanoyl-CoA (n-C8:0CoA) [cytosol] + Diphosphate [cytosol]
   Genes: WP_058447879.1

89. Glucosamine-1-phosphate N-acetyltransferase, EC 2.3.1.157
   Acetyl-CoA + D-Glucosamine 1-phosphate => N-Acetyl-D-glucosamine 1-phosphate + CoA + H+  (cytosol)
   Genes: WP_058443529.1 or WP_058444645.1

90. UDP-N-acetylglucosamine diphosphorylase, EC 2.7.7.23
   N-Acetyl-D-glucosamine 1-phosphate + H+ + UTP => Diphosphate + UDP-N-acetyl-D-glucosamine  (cytosol)
   Genes: WP_058443529.1 or WP_058444645.1

91. UDP-N-acetylglucosamine 1-carboxyvinyltransferase, EC 2.5.1.7
   Phosphoenolpyruvate + UDP-N-acetyl-D-glucosamine => Phosphate + UDP-N-acetyl-3-O-(1-carboxyvinyl)-D-glucosamine  (cytosol)
   Genes: WP_058443376.1

92. UDP-N-acetylenolpyruvoylglucosamine reductase, EC 1.3.1.98
   H+ + NADPH + UDP-N-acetyl-3-O-(1-carboxyvinyl)-D-glucosamine => NADP+ + UDP-N-acetylmuramate  (cytosol)
   Genes: WP_058443859.1

93. UDP-N-acetylmuramoyl-L-alanine synthetase, EC 6.3.2.8
   L-Alanine + ATP + UDP-N-acetylmuramate => ADP + H+ + Phosphate + UDP-N-acetylmuramoyl-L-alanine  (cytosol)
   Genes: WP_058443802.1

94. UDP-N-acetylmuramoyl-L-alanyl-D-glutamate synthetase, EC 6.3.2.9
   ATP + D-Glutamate + UDP-N-acetylmuramoyl-L-alanine => ADP + H+ + Phosphate + UDP-N-acetylmuramoyl-L-alanyl-D-glutamate  (cytosol)
   Genes: WP_058443803.1

95. UDP-N-acetylmuramoyl-L-alanyl-D-glutamyl-meso-2,6-diaminopimelate synthetase, EC 6.3.2.13
   Meso-2,6-Diaminoheptanedioate + ATP + UDP-N-acetylmuramoyl-L-alanyl-D-glutamate => ADP + H+ + Phosphate + UDP-N-acetylmuramoyl-L-alanyl-D-gamma-glutamyl-meso-2,6-diaminopimelate  (cytosol)
   Genes: WP_058447472.1

96. UTP-glucose-1-phosphate uridylyltransferase (irreversible), EC 2.7.7.9
   D-Glucose 1-phosphate + H+ + UTP => Diphosphate + UDPglucose  (cytosol)
   Genes: WP_058447465.1

97. UDPglucose 6-dehydrogenase, EC 1.1.1.22
   H2O + 2 NAD+ + UDPglucose => 3 H+ + 2 NADH + UDP-D-glucuronate  (cytosol)
   Genes: WP_058445950.1

98. Glutamine-fructose-6-phosphate transaminase, EC 2.6.1.16
   D-Fructose 6-phosphate + L-Glutamine => D-Glucosamine 6-phosphate + L-Glutamate  (cytosol)
   Genes: WP_058443563.1

99. Phosphoglucosamine mutase, EC 5.4.2.10
   D-Glucosamine 1-phosphate <=> D-Glucosamine 6-phosphate  (cytosol)
   Genes: WP_058446136.1

100. Glutamate racemase, EC 5.1.1.3
   D-Glutamate <=> L-Glutamate  (cytosol)
   Genes: WP_058446910.1

101. Myo-inositol 1-phosphatase, EC 3.1.3.25
   H2O + 1D-myo-Inositol 1-phosphate => Myo-Inositol + Phosphate  (cytosol)
   Genes: WP_058447482.1

102. Undecaprenyl-diphosphatase
   H2O + Undecaprenyl diphosphate => H+ + Phosphate + Undecaprenyl phosphate  (cytosol)

103. GDP-mannose phyrophosphatase, EC 3.6.1.21
   GDP-D-mannose + H2O => GMP + 2 H+ + D-Mannose 1-phosphate  (cytosol)

104. Mannose-1-phosphate guanylyltransferase (GDP), EC 2.7.7.22
   GDP + H+ + D-Mannose 1-phosphate => GDP-D-mannose + Phosphate  (cytosol)
   Genes: WP_058444658.1 or WP_058447968.1